Lysine degradation - Corynebacterium ulcerans 809
KEGG pathway cuc00310
Organism: Corynebacterium ulcerans 809 (Prokaryotes > Bacteria > Actinomycetota > Corynebacterium)
Derived from the reference map by orthology, which does not show that the pathway is active here.
Class: Metabolism > Amino acid metabolism

Reactions
5-Aminopentanoate <=> 5-Oxopentanoate. 5-Aminopentanoate + 2-Oxoglutarate <=> 5-Oxopentanoate + L-Glutamate (R02274, EC 2.6.1.48). Catalysed by 4-aminobutyrate aminotransferase / (S)-3-amino-2-methylpropionate transaminase / 5-aminovalerate transaminase: gabT (CULC809_02153).
5-Oxopentanoate <=> Glutarate. 5-Oxopentanoate + NAD+ + H2O <=> Glutarate + NADH + H+ (R02401, EC 1.2.1.20). Catalysed by succinate-semialdehyde dehydrogenase / glutarate-semialdehyde dehydrogenase: CULC809_00683, CULC809_02010, gabD (CULC809_02152), CULC809_02155.
Enzyme N6-(dihydrolipoyl)lysine => Enzyme N6-(lipoyl)lysine. Enzyme N6-(dihydrolipoyl)lysine + NAD+ <=> Enzyme N6-(lipoyl)lysine + NADH + H+ (R07618, EC 1.8.1.4). Catalysed by dihydrolipoyl dehydrogenase: lpd (CULC809_00283).
